Lipoprotein biosynthesis (signal peptide cleavage) in Alkanindiges hydrocarboniclasticus

Class: Protein modification. Proteins placed by automatic annotation (unreviewed entries).

Other members. Genes: lspA (BKE30_13205, A0A1S8CR91), lspA (BKE30_15035, A0A1S8CSJ3)
